Ectoine biosynthesis in Streptomyces sioyaensis

Class: Amine and polyamine biosynthesis. Proteins placed by automatic annotation (unreviewed entries).

Sub-pathway: L-ectoine from L-aspartate 4-semialdehyde
Step 1 of 3: diaminobutyrate--2-oxoglutarate transaminase (EC 2.6.1.76). Genes: ectB (EST54_23275, A0A4Q1QW64)
  L-2,4-diaminobutanoate + 2-oxoglutarate = L-aspartate 4-semialdehyde + L-glutamate [RHEA:11160]
Step 2 of 3: diaminobutyrate acetyltransferase (EC 2.3.1.178). Genes: ectA (EST54_23270, A0A4Q1R0U0)
  L-2,4-diaminobutanoate + acetyl-CoA = (2S)-4-acetamido-2-aminobutanoate + CoA + H(+) [RHEA:16901]
Step 3 of 3: ectoine synthase (EC 4.2.1.108). Genes: ectC (EST54_23280, A0A4Q1QQA1)
  (2S)-4-acetamido-2-aminobutanoate = L-ectoine + H2O [RHEA:17281]
